A KEGG organism pathway
Organism: Mycobacteroides sp. PCS013
Projected from a reference pathway through KEGG orthologs, so not all of it need apply to this organism.
Only part of this genome's gene assignments is listed here.

Reactions
* LL-2,6-Diaminoheptanedioate <=> meso-2,6-Diaminoheptanedioate (R02735, EC 5.1.1.7). Catalysed by diaminopimelate epimerase: dapF (RHO23_10540).
* 2,3,4,5-Tetrahydrodipicolinate => N-Succinyl-2-L-amino-6-oxoheptanedioate. Succinyl-CoA + 2,3,4,5-Tetrahydrodipicolinate + H2O <=> CoA + N-Succinyl-2-L-amino-6-oxoheptanedioate (R04365, EC 2.3.1.117). Catalysed by 2,3,4,5-tetrahydropyridine-2,6-dicarboxylate N-succinyltransferase: dapD (RHO23_02530).
* UDP-N-acetylmuramoyl-L-alanyl-gamma-D-glutamyl-meso-2,6-diaminopimelate => UDP-N-acetylmuramoyl-L-alanyl-D-glutamyl-6-carboxy-L-lysyl-D-alanyl-D-alanine. ATP + UDP-N-acetylmuramoyl-L-alanyl-gamma-D-glutamyl-meso-2,6-diaminopimelate + D-Alanyl-D-alanine <=> ADP + Orthophosphate + UDP-N-acetylmuramoyl-L-alanyl-D-glutamyl-6-carboxy-L-lysyl-D-alanyl-D-alanine (R04617, EC 6.3.2.10). Catalysed by UDP-N-acetylmuramoyl-tripeptide--D-alanyl-D-alanine ligase: murF (RHO23_05510).

Name of this pathway: Lysine biosynthesis - Mycobacteroides sp. PCS013
KEGG pathway myy00300
Class: Metabolism > Amino acid metabolism

Modules complete in this genome
* Lysine biosynthesis, succinyl-DAP pathway, aspartate => lysine (M00016)
